Organism: Triticum turgidum
Source: MapMan bin assignment (PLAZA 5.0)

Genes assigned to this bin (4):
TRITD2Av1G254880, TRITD2Bv1G216180, TRITD6Av1G170450, TRITD6Bv1G156740

MapMan bin: Protein biosynthesis > ribosome biogenesis > large ribosomal subunit (LSU) > LSU proteome > component RPL12
Identifier: 17.1.2.1.12
Parent bin: Protein biosynthesis > ribosome biogenesis > large ribosomal subunit (LSU) > LSU proteome
